7 > 8 > 3 > 2
Solanum tuberosum, MapMan bin assignment (Mercator4 v7, UniTato)

Identifier: 7.8.3.2
Parent bin: Coenzyme metabolism > prenylquinone biosynthesis > ubiquinone biosynthesis

Genes assigned to this bin (2):
- Soltu.DM.07G021860
- Soltu.DM.07G021870
